EMBL GEMs Thioflexothrix psekupsii D3: Folate Metabolism
Organism: Thioflexothrix psekupsii D3
9 reactions and 7 genes.
The model file names no subsystems; reactions are grouped by the subsystem or pathway that their identifiers have in BiGG, VMH, KEGG or MetaCyc, so a group may be only a fragment of its pathway.

- Glycolaldehyde + H2O + NAD+ -> Glycolate + 2 H+ + NADH in the cytosol. Glycolaldehyde dehydrogenase (EC 1.2.1.21), no gene assigned.
- ATP + 2 Amino 4 hydroxy 6 hydroxymethyl 7 8 dihydropteridine -> AMP + H+ + 2 Amino 4 hydroxy 6 hydroxymethyl 7 8 dihydropteridine diphosphate in the cytosol. 2-amino-4-hydroxy-6-hydroxymethyldihydropteridine diphosphokinase, encoded by WP_086489740.1.
- 4-Aminobenzoate + 2 Amino 4 hydroxy 6 hydroxymethyl 7 8 dihydropteridine diphosphate -> Dihydropteroate + Diphosphate in the cytosol. Dihydropteroate synthase (EC 2.5.1.15), encoded by WP_086486693.1.
- 5,10-Methylenetetrahydrofolate + NADP+ <-> 5,10-Methenyltetrahydrofolate + NADPH in the cytosol. Methylenetetrahydrofolate dehydrogenase (NADP) (EC 1.5.1.5), encoded by WP_086488428.1.
- H2O + 5,10-Methenyltetrahydrofolate <-> 10-Formyltetrahydrofolate + H+ in the cytosol. Methenyltetrahydrofolate cyclohydrolase (EC 3.5.4.9), encoded by WP_086488428.1.
- 10-Formyltetrahydrofolate + H2O -> Formate + H+ + 5,6,7,8-Tetrahydrofolate in the cytosol. Formyltetrahydrofolate deformylase (EC 3.5.1.10), encoded by WP_086487798.1.
- H2O + 5,10-Methenyltetrahydrofolate -> 5-Formyltetrahydrofolate + H+ in the cytosol. Tetrahydrofolate aminomethyltransferase (EC 2.1.2.10), encoded by WP_086488503.1.
- 5-Formyltetrahydrofolate + H+ -> H2O + 5,10-Methenyltetrahydrofolate in the cytosol. Aminomethyltransferase (EC 2.1.2.10), encoded by WP_086487702.1.
- 2 H+ + 5,10-Methylenetetrahydrofolate + NADPH -> 5-Methyltetrahydrofolate + NADP+ in the cytosol. 5 10 methylenetetrahydrofolatereductase  NADPH (EC 1.5.1.20), encoded by WP_086487922.1.

Genes: WP_086486693.1, WP_086487702.1, WP_086487798.1, WP_086489740.1, WP_086488428.1, WP_086487922.1, WP_086488503.1